Valine, leucine and isoleucine degradation in Tuberibacillus calidus DSM 17572
Subsystem of EMBL GEMs Tuberibacillus calidus DSM 17572, a genome-scale metabolic model of Tuberibacillus calidus DSM 17572. It holds 7 reactions and 9 genes.
The model file names no subsystems; reactions are grouped by the subsystem or pathway that their identifiers have in BiGG, VMH, KEGG or MetaCyc, so a group may be only a fragment of its pathway.

1. 3-hydroxyacyl-CoA dehydratase (3-hydroxyisobutyryl-CoA) (mitochondria) (ECOAH12), EC 4.2.1.17
   H2O + 2-Methylprop-2-enoyl-CoA → (S)-3-Hydroxyisobutyryl-CoA  (cytosol)

2. 2 Methylprop 2 enoyl CoA  2 Methylbut 2 enoyl CoA (ECOAH9ir), EC 4.2.1.17
   H2O + Trans-2-Methylbut-2-enoyl-CoA ⇌ (S)-3-Hydroxy-2-methylbutyryl-CoA  (cytosol)
   Genes: WP_027724128.1 or WP_027725856.1

3. 3 hydroxyacyl CoA dehydrogenase  2 Methylacetoacetyl CoA (HACD9), EC 1.1.1.35
   NAD+ + (S)-3-Hydroxy-2-methylbutyryl-CoA ⇌ H+ + NADH + 2-Methyl-3-acetoacetyl-CoA  (cytosol)
   Genes: WP_051263380.1

4. 2-Methylacetyl-CoA thiolase (MACCOAT), EC 2.3.1.9
   CoA + 2-Methyl-3-acetoacetyl-CoA → Acetyl-CoA + Propanoyl-CoA  (cytosol)
   Genes: WP_027725410.1 or WP_027726245.1

5. 2-oxoisovalerate dehydrogenase (acylating; 4-methyl-2-oxopentaoate) (OIVD1r), EC 1.2.1.25
   4-Methyl-2-oxopentanoate + CoA + NAD+ → CO2 + NADH + Isovaleryl-CoA  (cytosol)
   Genes: WP_027724363.1 and WP_027724364.1 and WP_027724365.1 and WP_027724366.1

6. 2-oxoisovalerate dehydrogenase (acylating; 3-methyl-2-oxobutanoate) (OIVD2), EC 1.2.1.25
   3-Methyl-2-oxobutanoate + CoA + NAD+ → CO2 + NADH + Isobutyryl-CoA  (cytosol)
   Genes: WP_027724363.1 and WP_027724364.1 and WP_027724365.1 and WP_027724366.1

7. 2-oxoisovalerate dehydrogenase (acylating; 3-methyl-2-oxopentanoate) (OIVD3), EC 1.2.1.25
   (S)-3-Methyl-2-oxopentanoate + CoA + NAD+ → CO2 + NADH + 2-Methylbutanoyl-CoA  (cytosol)
   Genes: WP_027724363.1 and WP_027724364.1 and WP_027724365.1 and WP_027724366.1